Methylglyoxal Metabolism in Alkalibacter saccharofermentans DSM 14828
Subsystem of EMBL GEMs Alkalibacter saccharofermentans DSM 14828, a genome-scale metabolic model of Alkalibacter saccharofermentans DSM 14828. It holds 3 reactions and 5 genes.
The model file names no subsystems; reactions are grouped by the subsystem or pathway that their identifiers have in BiGG, VMH, KEGG or MetaCyc, so a group may be only a fragment of its pathway.

reaction | equation | compartment | EC | gene rule | PMID
MGSA: Methylglyoxal synthase | Dihydroxyacetone phosphate -> Methylglyoxal + Phosphate | cytosol | 4.2.3.3 | WP_073269145.1 or WP_084117188.1 (can also be spontaneous) | -
LGTHL: Lactoylglutathione lyase | Reduced glutathione + Methylglyoxal -> (R)-S-Lactoylglutathione | cytosol | 4.4.1.5 | WP_073270596.1 | -
GLYOX: Hydroxyacylglutathione hydrolase | H2O + (R)-S-Lactoylglutathione -> Reduced glutathione + H+ + D-Lactate | cytosol | 3.1.2.6 | WP_084116750.1 or WP_084116848.1 | -

Genes: WP_084116750.1, WP_084116848.1, WP_073270596.1, WP_073269145.1, WP_084117188.1